Organism: Brachypodium distachyon
Source: MapMan bin assignment (PLAZA 5.0)

Genes assigned to this bin (7):
- LOC100839763 (calmodulin-binding transcription activator 3)
- LOC100845729 (calmodulin-binding transcription activator 1)
- LOC100826455 (calmodulin-binding transcription activator 3)
- LOC100825033 (calmodulin-binding transcription activator 3)
- LOC100841919 (calmodulin-binding transcription activator CBT)
- LOC100827642 (calmodulin-binding transcription activator 4)
- LOC100825189 (calmodulin-binding transcription activator 4)

MapMan bin: RNA biosynthesis > transcriptional regulation > transcription factor (CAMTA)
Identifier: 15.5.26
Parent bin: RNA biosynthesis > transcriptional regulation
